Pathway: Starch and sucrose metabolism - Kurthia sp. 11kri321
KEGG pathway kur00500
Organism: Kurthia sp. 11kri321 (Prokaryotes > Bacteria > Bacilli > Kurthia)
Derived from the reference map by orthology, which does not show that the pathway is active here.
Class: Metabolism > Carbohydrate metabolism

[Reactions]
* Starch <=> Dextrin + Maltose (R02112, EC 3.2.1.133). Catalysed by cyclomaltodextrinase / maltogenic alpha-amylase / neopullulanase: ASO14_2382.
* Cyclomaltodextrin => Maltodextrin. Cyclomaltodextrin + H2O <=> Maltodextrin (R03122, EC 3.2.1.54). Catalysed by cyclomaltodextrinase / maltogenic alpha-amylase / neopullulanase: ASO14_2382.
* Maltodextrin => Maltose. Maltodextrin + H2O <=> Maltose (R11262, EC 3.2.1.133). Catalysed by cyclomaltodextrinase / maltogenic alpha-amylase / neopullulanase: ASO14_2382.
* D-Fructose => D-Fructose 6-phosphate. ATP + D-Fructose <=> ADP + D-Fructose 6-phosphate (R00760, EC 2.7.1.4). Catalysed by fructokinase: ASO14_2793.
